Streptomycin biosynthesis in Gardnerella lacydonensis
Subsystem of 698956.3 (emmamglass/Gardnerella_Pangenome), a genome-scale metabolic model of Gardnerella lacydonensis. It holds 6 reactions and 11 genes.
The model file names no subsystems; reactions are grouped by the subsystem or pathway that their identifiers have in BiGG, VMH, KEGG or MetaCyc, so a group may be only a fragment of its pathway.
Identifiers like gvg:HMPREF0421_20399 are KEGG genes, often of other species, which seem to stand in for this genome's matching genes.

1. Dttp:Alpha-D-Glucose-1-Phosphate Thymidylyltransferase (rxn33715_c), EC 2.7.7.24
   Glucose-1-phosphate + TTP <-> dTDPglucose + PPi  (cytosol)
   Genes: gvg:HMPREF0421_20399

2. Dtdp-Glucose 4,6-Dehydratase (rxn33182_c), EC 4.2.1.46
   dTDPglucose -> H2O + dTDP-4-oxo-6-deoxy-D-glucose  (cytosol)
   Genes: gvg:HMPREF0421_20401

3. dTDP-4-dehydro-6-deoxy-D-glucose 3,5-epimerase (rxn02000_c), EC 5.1.3.13
   dTDP-4-oxo-6-deoxy-D-glucose <-> dTDP-4-oxo-L-rhamnose  (cytosol)
   Genes: mhos:CXR34_13810

4. Hexokinase (rxn34232_c), EC 2.7.1.1, 2.7.1.2
   D-Glucose + ATP <-> ADP + H+ + D-glucose-6-phosphate  (cytosol)
   Genes: tto:Thethe_01622 or ocn:CUC15_11235 or cth:Cthe_0390 or pmo:Pmob_0855 or gvg:HMPREF0421_20897 or gvh:HMPREF9231_0053

5. 1D-myo-inositol-3-phosphate lyase (isomerizing) (rxn38174_c), EC 5.5.1.4
   6-O-phosphonato-alpha-D-glucopyranose -> Inositol 3-phosphate  (cytosol)
   Genes: gvh:HMPREF9231_1287

6. Myo-Inositol-1(Or 4)-Monophosphatase (rxn28001_c), EC 3.1.3.25
   Inositol 3-phosphate + H2O -> Phosphate + L-Inositol  (cytosol)
   Genes: gvg:HMPREF0421_20796